Organism: Propionibacterium acidifaciens F0233. Proteins placed by automatic annotation (unreviewed entries).

Sub-pathway: UDP from UMP (UMPK route)
Step 1 of 1: UMP kinase (EC 2.7.4.22). Genes: pyrH (HMPREF0682_0459, U2QJ37)
  UMP + ATP = UDP + ADP [RHEA:24400]

Sub-pathway: CTP from UDP
Step 2 of 2: CTP synthase (glutamine hydrolyzing) (EC 6.3.4.2). Genes: pyrG (HMPREF0682_2006, U2QGK6)
  UTP + L-glutamine + ATP + H2O = CTP + L-glutamate + ADP + phosphate + 2 H(+) [RHEA:26426]
  UTP + NH4(+) + ATP = CTP + ADP + phosphate + 2 H(+) [RHEA:16597]
  L-glutamine + H2O = L-glutamate + NH4(+) [RHEA:15889]

Pathway: CTP biosynthesis via de novo pathway (pyrimidine metabolism) in Propionibacterium acidifaciens F0233.
